Bacterial cellulose biosynthesis in Paraburkholderia acidisoli

Class: Glycan metabolism. Proteins placed by automatic annotation (unreviewed entries).

Other members. Genes: FAZ98_26840 (A0A7Z2GQE1)
